Gut microbiome atlas model msp_0322: Nitrogen metabolism
Organism: unclassified Ruminococcus (metagenomic species pangenome msp_0322)
4 reactions.
The model file names no subsystems; reactions are grouped by the subsystem or pathway that their identifiers have in BiGG, VMH, KEGG or MetaCyc, so a group may be only a fragment of its pathway.

1. Ammonia:(acceptor) oxidoreductase (rxn00109), EC 1.7.1.10, 1.7.99.1
   NADH + 2 H+ + Hydroxylamine => H2O + NAD + NH3  (cytosol)

2. ATP:carbamate phosphotransferase (rxn01016), EC 2.7.2.2
   ADP + Carbamoylphosphate => ATP + H+ + Carbamate  (cytosol)

3. reduced ferredoxin:dinitrogen oxidoreductase (ATP-hydrolysing) (rxn06874), EC 1.18.6.1
   16 H2O + 16 ATP + N2 + 8 Reducedferredoxin <=> 16 ADP + 16 Phosphate + 2 NH3 + 6 H+ + 8 Oxidizedferredoxin + H2  (cytosol)

4. ethylnitronate:oxygen 2-oxidoreductase (nitrite-forming) (rxn14250), EC 1.13.12.16
   O2 + FMNH2 + Ethylnitronate => H2O + FMN + Acetaldehyde + Nitrite  (cytosol)